Glycerol degradation via glycerol kinase pathway in Thermotoga petrophila RKU-1

Class: Polyol metabolism. Proteins placed by automatic annotation (unreviewed entries).

Sub-pathway: sn-glycerol 3-phosphate from glycerol
Step 1 of 1: glycerol kinase (EC 2.7.1.30). Genes: glpK (Tpet_1364, A5IMF5)
  glycerol + ATP = sn-glycerol 3-phosphate + ADP + H(+) [RHEA:21644]
